Photosynthesis > calvin cycle > ribulose-1,5-bisphosphat carboxylase/oxygenase (RuBisCo) activity > RuBisCo assembly > auxiliary co-chaperone (CPN10)
Setaria viridis, MapMan bin assignment (PLAZA 5.0)

Identifier: 1.2.1.2.3
Parent bin: Photosynthesis > calvin cycle > ribulose-1,5-bisphosphat carboxylase/oxygenase (RuBisCo) activity > RuBisCo assembly

Genes assigned to this bin (1):
- LOC117840377 (10 kDa chaperonin 1, chloroplastic)
